Two-component system - Flavisolibacter tropicus
KEGG pathway fla02020
Organism: Flavisolibacter tropicus (Prokaryotes > Bacteria > Bacteroidota > Flavisolibacter)
Genes are placed on KEGG's reference pathway by orthology. The organism may not use every step.
Class: Environmental Information Processing > Signal transduction

Interactions and regulation (reference wiring, genes placed by orthology)
- Orthophosphate is linked to SY85_08620 [phoR]/SY85_18995 [phoR] (relation type not given).
- SY85_08620 [phoR]/SY85_18995 [phoR] activates SY85_19000 [phoB1]/SY85_24840 [phoB1] by phosphorylation.
- Potassium cation activates SY85_10690 [kdpD].
- SY85_10690 [kdpD] activates SY85_10685 [kdpE] by phosphorylation.
- SY85_10685 [kdpE] induces expression of SY85_05840 [kdpA] and SY85_05835 [kdpB].

Genes
- SY85_08620: hypothetical protein [K07636; EC 2.7.13.3]
- SY85_18995: histidine kinase [K07636; EC 2.7.13.3]
- SY85_19000: ArsR family transcriptional regulator [K07658]
- SY85_24840: chemotaxis protein CheY [K07658]
- SY85_12680: hypothetical protein [K07659]
- SY85_06485: hypothetical protein [K04771; EC 3.4.21.107]
- SY85_06630: serine protease [K04771; EC 3.4.21.107]
- SY85_07970: serine protease [K04771; EC 3.4.21.107]
- SY85_18820: hypothetical protein [K04771; EC 3.4.21.107]
- SY85_10690: histidine kinase [K07646; EC 2.7.13.3]
- SY85_10685: Fis family transcriptional regulator [K07667]
- SY85_05840: potassium ABC transporter ATPase [K01546]
- SY85_05835: potassium transporter KtrB [K01547; EC 7.2.2.6]
- SY85_05830: potassium-transporting ATPase subunit
